Organism: Hoyosella subflava DQS3-9A1. Proteins placed by automatic annotation (unreviewed entries).

Sub-pathway: acetyl-CoA from acetate
Step 1 of 2: acetate kinase (EC 2.7.2.1). Genes: ackA (AS9A_0531, F6EIR1)
  acetate + ATP = acetyl phosphate + ADP [RHEA:11352]
Step 2 of 2: phosphate acetyltransferase (EC 2.3.1.8). Genes: AS9A_0530 (F6EIR0)
  acetyl-CoA + phosphate = acetyl phosphate + CoA [RHEA:19521]

Pathway: acetyl-CoA biosynthesis (metabolic intermediate biosynthesis) in Hoyosella subflava DQS3-9A1.
